A KEGG organism pathway
Organism: Rhodanobacter denitrificans (Prokaryotes > Bacteria > other Gammaproteobacteria > Rhodanobacter)
Derived from the reference map by orthology, which does not show that the pathway is active here.

Reaction sequence 1
Step 1: UDP-glucose => UDP-glucuronate. UDP-glucose + H2O + 2 NAD+ <=> UDP-glucuronate + 2 NADH + 2 H+ (R00286, EC 1.1.1.22). Catalysed by UDPglucose 6-dehydrogenase: R2APBS1_2246.
Step 2: UDP-glucuronate <=> UDP-D-galacturonate (R01385, EC 5.1.3.6). Catalysed by UDP-glucuronate 4-epimerase: R2APBS1_1046, R2APBS1_2153.

Further reactions
D-Glucuronolactone <=> D-Glucarate. D-Glucuronolactone + NAD+ + 2 H2O <=> D-Glucarate + NADH + H+ (R02957, EC 1.2.1.3). Catalysed by aldehyde dehydrogenase (NAD+): R2APBS1_0097.
2,5-Dioxopentanoate <=> 2-Oxoglutarate. 2,5-Dioxopentanoate + NADP+ + H2O <=> 2-Oxoglutarate + NADPH + H+ (R00264, EC 1.2.1.3). Catalysed by aldehyde dehydrogenase (NAD+): R2APBS1_0097.

Name of this pathway: Ascorbate and aldarate metabolism - Rhodanobacter denitrificans
KEGG pathway rhd00053
Class: Metabolism > Carbohydrate metabolism

Modules complete in this genome
UDP-GlcA/GalA biosynthesis, UDP-Glc => UDP-GlcA => UDP-GalA (M00999)
